Citric acid cycle in Clostridiales sp 1 7 47FAA
Subsystem of AGORA2 Clostridiales sp 1 7 47FAA, a genome-scale metabolic model of Clostridiales sp 1 7 47FAA, version 2.01. It holds 14 reactions and 23 genes.

1. Citrate Lyase (CITL), EC 4.1.3.6
   Citrate => Acetate + Oxaloacetate  (cytosol)
   Genes: 457421.5.peg.864 and 457421.5.peg.865 and 457421.5.peg.866
   Rhea 10763; KEGG R00362; MetaNetX MNXR96731

2. Oxaloacetate synthase, reversible (OAASr), EC 2.3.3.1, 2.3.3.3, 4.1.3.7
   Citrate + CoA + H+ <=> Acetyl-CoA + H2O + Oxaloacetate  (cytosol)
   Genes: 457421.5.1733.peg or 457421.5.5352.peg
   MetaNetX MNXR1298

3. phosphoenolpyruvate carboxykinase (PPCK), EC 4.1.1.49
   ATP + Oxaloacetate => ADP + CO2 + Phosphoenolpyruvate  (cytosol)
   Genes: 457421.5.5179_20.peg

4. Isocitrate Dehydrogenase (NADP) (ICDHy), EC 1.1.1.42
   Isocitrate + NADP+ => 2-Oxoglutarate + CO2 + NADPH  (cytosol)
   Genes: 457421.5.2134_7.peg

5. 2-oxoglutarate synthase (rev) (OOR2r), EC 1.2.7.3
   CO2 + Reduced ferredoxin + Succinyl-CoA <=> 2-Oxoglutarate + CoA + Oxidized ferredoxin + H+  (cytosol)
   Genes: 457421.5.2453_17.peg or 457421.5.2454_15.peg or 457421.5.2455_14.peg or 457421.5.3752_16.peg or 457421.5.3753_14.peg or 457421.5.3754_15.peg or 457421.5.3755_17.peg
   MetaNetX MNXR84838

6. 2-oxoglutarate dehydrogenase (r0163c), EC 1.2.4.2
   2-Oxoglutarate + H+ + Thiamine diphosphate => 3-Carboxy-1-hydroxypropyl-ThPP + CO2  (cytosol)
   Genes: 457421.5.1655_13.peg
   MetaNetX MNXR70375

7. 3-Carboxy-1-hydroxypropyl-ThPP:lipoamide (3CARLPDH), EC 1.2.4.2
   3-Carboxy-1-hydroxypropyl-ThPP + lipoamide <=> S-Succinyldihydrolipoamide + Thiamine diphosphate  (cytosol)
   Genes: 457421.5.1655_13.peg
   MetaNetX MNXR79613

8. malic enzyme (NAD) (ME1), EC 1.1.1.38
   L-malate + NAD+ => CO2 + NADH + Pyruvate  (cytosol)
   Genes: 457421.5.peg.5014
   MetaNetX MNXR3470

9. pyruvate carboxylase (PC), EC 6.4.1.1
   ATP + Bicarbonate + Pyruvate => ADP + H+ + Oxaloacetate + phosphate  (cytosol)
   Genes: 457421.5.peg.262
   MetaNetX MNXR4112

10. succinate dehyrdogenase (SUCD4), EC 1.3.99.1
   FADH2 + Ubiquinone-8 <=> FAD + Ubiquinol-8  (cytosol)
   Genes: 457421.5.peg.1213 or 457421.5.peg.1545 or 457421.5.peg.2396 or 457421.5.peg.4940
   MetaNetX MNXR84240

11. succinyl-CoA:enzyme N6-(dihydrolipoyl)lysine S-succinyltransferase, irreversible (r0556ci)
   dihydrolipoamide + Succinyl-CoA => S-Succinyldihydrolipoamide + CoA  (cytosol)
   Genes: 457421.5.1655_13.peg

12. fumarate reductase (FRD7), EC 1.3.99.1
   Fumarate + Ubiquinol-8 => Ubiquinone-8 + Succinate  (cytosol)

13. succinate dehydrogenase (SUCD1i)
   FAD + Succinate => FADH2 + Fumarate  (cytosol)
   Genes: 457421.5.peg.1213 or 457421.5.peg.1545 or 457421.5.peg.2396 or 457421.5.peg.2493 or 457421.5.peg.4940

14. succinate dehydrogenase (irreversible) (menaquinone8) (SUCDimq)
   Menaquinone 8 + Succinate => Fumarate + Menaquinol 8  (cytosol)
   Genes: 457421.5.peg.1212 and 457421.5.peg.1213

Genes: 457421.5.1655_13.peg, 457421.5.peg.864, 457421.5.peg.865, 457421.5.peg.866, 457421.5.2134_7.peg, 457421.5.peg.5014, 457421.5.1733.peg, 457421.5.5352.peg, 457421.5.2453_17.peg, 457421.5.2454_15.peg, 457421.5.2455_14.peg, 457421.5.3752_16.peg, 457421.5.3753_14.peg, 457421.5.3754_15.peg, 457421.5.3755_17.peg, 457421.5.peg.262, 457421.5.5179_20.peg, 457421.5.peg.1213, 457421.5.peg.1545, 457421.5.peg.2396, 457421.5.peg.2493, 457421.5.peg.4940, 457421.5.peg.1212